# Cell cycle organisation > DNA replication > telomere replication > telomere integrity maintenance complex > component TEN1

Organism: Brassica oleracea
Source: MapMan bin assignment (PLAZA 5.0)

Genes assigned to this bin (1):
- BolC1t03475H

Identifier: 13.2.5.2.2
Parent bin: Cell cycle organisation > DNA replication > telomere replication > telomere integrity maintenance complex
